Cholinergic synapse - Molossus molossus (Pallas's mastiff bat)
KEGG pathway mmf04725
Organism: Molossus molossus (Pallas's mastiff bat) (Eukaryotes > Animals > Mammals > Chiroptera)
Genes are placed on KEGG's reference pathway by orthology. The organism may not use every step.
Class: Organismal Systems > Nervous system

Interactions and regulation (reference wiring, genes placed by orthology):
- Key: -> activation, -| inhibition, => induced expression, =| repressed expression, --- binding, -+- dissociation, ..> indirect effect, -/- lost interaction, ... state change.
- Calcium cation -> PRKCA/PRKCB/PRKCG
- Acetylcholine -> CHRM2; CHRM4; CHRNA7; CHRM1/CHRM3/CHRM5; CHRM5; CHRM3; CHRM1; CHRNA7 group (CHRNA7, CHRNA4, CHRNB2, CHRNA3, CHRNB4, CHRNA6)
- CHRM2 -> GNAI1 group (GNAI1, GNAI2, GNAI3, GNAO1, GNB1, GNB2, GNB3, GNB4, GNB5, GNG2, GNG3, GNG4, GNG5, GNG7, GNG8, GNG10, GNG11, GNG14, GNG12, GNG13, GNGT1, GNGT2, 118638371 [GNG5], 118621254 [GNG10])
- GNAI1 group -| CACNA1A/CACNA1B
- CHRM4 -> GNAI1 group
- CHRM1 -> GNAQ/GNA11
- GNAQ/GNA11 -> PLCB1 group (PLCB1, PLCB4, PLCB3, PLCB2)
- PLCB1 group -> D-myo-Inositol 1,4,5-trisphosphate; Diacylglycerol
- Diacylglycerol -> PRKCA/PRKCB/PRKCG
- D-myo-Inositol 1,4,5-trisphosphate -> ITPR1/ITPR2/ITPR3
- CHRM3 -> GNAQ/GNA11
- CHRM5 -> GNAQ/GNA11
- GNAI1 group -> KCNJ3/KCNJ6; PIK3CG/PIK3R6/PIK3R5
- GNAI1 group -| ADCY1 group (ADCY1, ADCY2, ADCY3, ADCY4, ADCY5, ADCY6, ADCY7, ADCY8, ADCY9)
- PIK3CG/PIK3R6/PIK3R5 -> HRAS/KRAS/NRAS (indirect effect)
- HRAS/KRAS/NRAS -> MAP2K1 (indirect effect)
- MAP2K1 -> MAPK1/MAPK3 (phosphorylation)
- MAPK1/MAPK3 -> FOS
- ADCY1 group -> 3',5'-Cyclic AMP
- 3',5'-Cyclic AMP -> PRKACA/PRKACB
- PRKACA/PRKACB -> Sodium cation/Calcium cation
- PRKACA/PRKACB -> ADCY1 group
- PRKACA/PRKACB -> MAPK1/MAPK3 (indirect effect)
- Sodium cation/Calcium cation -> CAMK2D group (CAMK2D, CAMK2B, CAMK2G, CAMK2A, CAMK4); FYN
- FYN -> PIK3CA group (PIK3CA, PIK3CD, PIK3CB, PIK3R2, PIK3R1, 118626685 [PIK3R1_2_3])
- PIK3CA group -> AKT1 group (AKT1, AKT2, AKT3, 118619617 [AKT]) (phosphorylation)
- AKT1 group -> BCL2
- CAMK2D group -> MAPK1/MAPK3 (indirect effect)
- MAPK1/MAPK3 -> CREB1 group (CREB1, ATF4, CREB3L3, CREB3L2, CREB3L1, CREB3, CREB3L4, CREB5) (indirect effect)
- CHRNA7 group -> JAK2
- JAK2 -> PIK3CA group

Genes:
- CHAT (118632117): choline O-acetyltransferase [K00623; EC 2.3.1.6]
- PIK3CA (118617106): phosphatidylinositol 4,5-bisphosphate 3-kinase catalytic subunit alpha isoform isoform X1 [K00922; EC 2.7.1.153]
- PIK3CD (118626944): phosphatidylinositol 4,5-bisphosphate 3-kinase catalytic subunit delta isoform isoform X1 [K00922; EC 2.7.1.153]
- PIK3CB (118632927): phosphatidylinositol 4,5-bisphosphate 3-kinase catalytic subunit beta isoform isoform X1 [K00922; EC 2.7.1.153]
- ACHE (118641623): acetylcholinesterase isoform X1 [K01049; EC 3.1.1.7]
- BCL2 (118619009): apoptosis regulator Bcl-2 isoform X1 [K02161]
- PIK3R2 (118616460): phosphatidylinositol 3-kinase regulatory subunit beta [K02649]
- 118626685: phosphatidylinositol 3-kinase regulatory subunit gamma isoform X1 [K02649]
- PIK3R1 (118642883): phosphatidylinositol 3-kinase regulatory subunit alpha isoform X1 [K02649]
- PRKCA (118633872): protein kinase C alpha type isoform X1 [K02677; EC 2.7.11.13]
- HRAS (118643162): GTPase HRas isoform X1 [K02833]
- CHRM1 (118628294): muscarinic acetylcholine receptor M1 [K04129]
- CHRM2 (118620177): muscarinic acetylcholine receptor M2 [K04130]
- CHRM3 (118640583): muscarinic acetylcholine receptor M3 [K04131]
- CHRM4 (118628391): muscarinic acetylcholine receptor M4 [K04132]
- CHRM5 (118641158): muscarinic acetylcholine receptor M5 [K04133]
- CACNA1A (118615449): voltage-dependent P/Q-type calcium channel subunit alpha-1A isoform X1 [K04344]
- PRKACA (118615793): cAMP-dependent protein kinase catalytic subunit alpha [K04345; EC 2.7.11.11]
- PRKACB (118626166): cAMP-dependent protein kinase catalytic subunit beta isoform X1 [K04345; EC 2.7.11.11]
- GNG14 (118616113): putative guanine nucleotide-binding protein G(I)/G(S)/G(O) subunit gamma-14 [K04347]
- GNG12 (118626713): guanine nucleotide-binding protein G(I)/G(S)/G(O) subunit gamma-12 [K04347]
- MAP2K1 (118628434): dual specificity mitogen-activated protein kinase kinase 1 [K04368; EC 2.7.12.2]
- MAPK1 (118640210): mitogen-activated protein kinase 1 [K04371; EC 2.7.11.24]
- MAPK3 (118642307): mitogen-activated protein kinase 3 isoform X1 [K04371; EC 2.7.11.24]
- ATF4 (118623538): cyclic AMP-dependent transcription factor ATF-4 [K04374]
- FOS (118618599): proto-oncogene c-Fos [K04379]
- JAK2 (118629676): tyrosine-protein kinase JAK2 isoform X1 [K04447; EC 2.7.10.2]
- 118619617: LOW QUALITY PROTEIN: RAC-alpha serine/threonine-protein kinase-like [K04456; EC 2.7.11.1]
- AKT1 (118630299): RAC-alpha serine/threonine-protein kinase [K04456; EC 2.7.11.1]
- AKT2 (118638405): RAC-beta serine/threonine-protein kinase isoform X1 [K04456; EC 2.7.11.1]
- AKT3 (118640620): RAC-gamma serine/threonine-protein kinase isoform X1 [K04456; EC 2.7.11.1]
- CAMK2D (118615118): calcium/calmodulin-dependent protein kinase type II subunit delta isoform X1 [K04515; EC 2.7.11.17]
- CAMK2B (118619531): calcium/calmodulin-dependent protein kinase type II subunit beta isoform X1 [K04515; EC 2.7.11.17]
- CAMK2G (118632270): calcium/calmodulin-dependent protein kinase type II subunit gamma isoform X1 [K04515; EC 2.7.11.17]
- CAMK2A (118643618): calcium/calmodulin-dependent protein kinase type II subunit alpha isoform X1 [K04515; EC 2.7.11.17]
- GNAO1 (118639180): guanine nucleotide-binding protein G(o) subunit alpha isoform X1 [K04534]
- GNB1 (118643409): guanine nucleotide-binding protein G(I)/G(S)/G(T) subunit beta-1 [K04536]
- GNB2 (118641555): guanine nucleotide-binding protein G(I)/G(S)/G(T) subunit beta-2 [K04537]
- GNB4 (118616885): guanine nucleotide-binding protein subunit beta-4 [K04538]
- GNB5 (118617165): guanine nucleotide-binding protein subunit beta-5 isoform X1 [K04539]
- GNG3 (118627522): guanine nucleotide-binding protein G(I)/G(S)/G(O) subunit gamma-3 [K04540]
- GNG4 (118640651): guanine nucleotide-binding protein G(I)/G(S)/G(O) subunit gamma-4 [K04541]
- GNG5 (118626418): guanine nucleotide-binding protein G(I)/G(S)/G(O) subunit gamma-5 [K04542]
- 118638371: guanine nucleotide-binding protein G(I)/G(S)/G(O) subunit gamma-5-like [K04542]
- GNG7 (118615888): guanine nucleotide-binding protein G(I)/G(S)/G(O) subunit gamma-7 [K04543]
- GNG8 (118639405): guanine nucleotide-binding protein G(I)/G(S)/G(O) subunit gamma-8 [K04544]
- 118621254: guanine nucleotide-binding protein G(I)/G(S)/G(O) subunit gamma-10-like [K04545]
- GNG10 (118629801): guanine nucleotide-binding protein G(I)/G(S)/G(O) subunit gamma-10 [K04545]
- GNG11 (118619968): guanine nucleotide-binding protein G(I)/G(S)/G(O) subunit gamma-11 [K04546]
- GNG13 (118642671): guanine nucleotide-binding protein G(I)/G(S)/G(O) subunit gamma-13 [K04547]
- GNGT1 (118620007): guanine nucleotide-binding protein G(T) subunit gamma-T1 [K04548]
- GNGT2 (118634527): guanine nucleotide-binding protein G(I)/G(S)/G(O) subunit gamma-T2 [K04549]
- GNAI1 (118620140): guanine nucleotide-binding protein G(i) subunit alpha-1 [K04630]
- GNAI2 (118632994): guanine nucleotide-binding protein G(i) subunit alpha-2 [K04630]
- GNAI3 (118637975): guanine nucleotide-binding protein G(i) subunit alpha [K04630]
- GNAQ (118629502): guanine nucleotide-binding protein G(q) subunit alpha isoform X1 [K04634]
- GNA11 (118615876): guanine nucleotide-binding protein subunit alpha-11 [K04635]
- CHRNA3 (118640873): nicotinic acetylcholine receptor alpha-3 [K04805]
- CHRNA4 (118618386): nicotinic acetylcholine receptor alpha-4 [K04806]
- CHRNA6 (118622547): nicotinic acetylcholine receptor alpha-6 [K04808]
- CHRNA7 (118640838): neuronal acetylcholine receptor subunit alpha-7 isoform X1 [K04809]
- CHRNB2 (118637487): nicotinic acetylcholine receptor beta-2 [K04813]
- CHRNB4 (118640924): nicotinic acetylcholine receptor beta-4 [K04815]
- CACNA1B (118629754): voltage-dependent N-type calcium channel subunit alpha-1B [K04849]
- CACNA1C (118624255): voltage-dependent L-type calcium channel subunit alpha-1C isoform X1 [K04850]
- CACNA1D (118632910): voltage-dependent L-type calcium channel subunit alpha-1D [K04851]
- CACNA1F (118635608): LOW QUALITY PROTEIN: voltage-dependent L-type calcium channel subunit alpha-1F [K04853]
- CACNA1S (118640543): voltage-dependent L-type calcium channel subunit alpha-1S [K04857]
- KCNQ1 (118643207): potassium voltage-gated channel subfamily KQT member 1 [K04926]
- KCNQ2 (118618309): potassium voltage-gated channel KQT-like subfamily member 2 [K04927]
- KCNQ3 (118631533): potassium voltage-gated channel KQT-like subfamily member 3 [K04928]
- KCNQ4 (118626574): potassium voltage-gated channel KQT-like subfamily member 4 [K04929]
- KCNQ5 (118620990): potassium voltage-gated channel KQT-like subfamily member 5 [K04930]
- ITPR1 (118632878): inositol 1,4,5-trisphosphate receptor type 1 isoform X1 [K04958]
- ITPR2 (118623451): inositol 1,4,5-trisphosphate receptor type 2 isoform X1 [K04959]
- ITPR3 (118621173): inositol 1,4,5-trisphosphate receptor type 3 [K04960]
- KCNJ2 (118634316): potassium inwardly-rectifying channel subfamily J member 2 [K04996]
- KCNJ3 (118625567): G protein-activated inward rectifier potassium channel 1 isoform X1 [K04997]
- KCNJ6 (118617635): potassium inwardly-rectifying channel subfamily J member 6 [K05000]
- KCNJ12 (118641332): potassium inwardly-rectifying channel subfamily J member 12/18 [K05005]
- KCNJ14 (118639559): potassium inwardly-rectifying channel subfamily J member 14 [K05007]
- FYN (118620959): tyrosine-protein kinase Fyn isoform X1 [K05703; EC 2.7.10.2]
- PLCB1 (118618293): 1-phosphatidylinositol 4,5-bisphosphate phosphodiesterase beta-1 [K05858; EC 3.1.4.11]
- PLCB4 (118618784): 1-phosphatidylinositol 4,5-bisphosphate phosphodiesterase beta-4 [K05858; EC 3.1.4.11]
- PLCB3 (118628278): 1-phosphatidylinositol 4,5-bisphosphate phosphodiesterase beta-3 [K05858; EC 3.1.4.11]
- PLCB2 (118632151): 1-phosphatidylinositol 4,5-bisphosphate phosphodiesterase beta-2 [K05858; EC 3.1.4.11]
- CAMK4 (118641608): calcium/calmodulin-dependent protein kinase type IV [K05869; EC 2.7.11.17]
- CREB1 (118624959): cyclic AMP-responsive element-binding protein 1 isoform X1 [K05870]
- GNB3 (118624402): guanine nucleotide-binding protein G(I)/G(S)/G(T) subunit beta-3 [K07825]
- GNG2 (118629739): guanine nucleotide-binding protein G(I)/G(S)/G(O) subunit gamma-2 [K07826]
- KRAS (118624619): GTPase KRas isoform X1 [K07827]
- NRAS (118637822): GTPase NRas [K07828]
- ADCY1 (118620164): adenylate cyclase type 1 [K08041; EC 4.6.1.1]
- ADCY2 (118642779): adenylate cyclase type 2 [K08042; EC 4.6.1.1]
- ADCY3 (118630645): adenylate cyclase type 3 [K08043; EC 4.6.1.1]
- ADCY4 (118631458): adenylate cyclase type 4 [K08044; EC 4.6.1.1]
- ADCY5 (118617134): adenylate cyclase type 5 isoform X1 [K08045; EC 4.6.1.1]
- ADCY6 (118623920): adenylate cyclase type 6 isoform X1 [K08046; EC 4.6.1.1]
- ADCY7 (118639510): adenylate cyclase type 7 isoform X1 [K08047; EC 4.6.1.1]
- ADCY8 (118631528): adenylate cyclase type 8 isoform X1 [K08048; EC 4.6.1.1]
- ADCY9 (118642221): adenylate cyclase type 9 [K08049; EC 4.6.1.1]
- CREB5 (118620061): cyclic AMP-responsive element-binding protein 5 isoform X1 [K09047]
- CREB3L3 (118615816): cyclic AMP-responsive element-binding protein 3-like protein 3 isoform X1 [K09048]
- CREB3L2 (118620417): cyclic AMP-responsive element-binding protein 3-like protein 2 [K09048]
- CREB3L1 (118628166): cyclic AMP-responsive element-binding protein 3-like protein 1 [K09048]
- CREB3 (118629628): cyclic AMP-responsive element-binding protein 3 isoform X1 [K09048]
- CREB3L4 (118637511): cyclic AMP-responsive element-binding protein 3-like protein 4 isoform X1 [K09048]
- SLC5A7 (118626951): solute carrier family 5 (high affinity choline transporter), member 7 [K14387]
- SLC18A3 (118632496): MFS transporter, DHA1 family, solute carrier family 18 (vesicular acetylcholine transporter), member A3 [K14636]
- PRKCB (118641370): protein kinase C beta type isoform X1 [K19662; EC 2.7.11.13]
- PRKCG (118638191): protein kinase C gamma type [K19663; EC 2.7.11.13]
- PIK3CG (118619840): phosphatidylinositol 4,5-bisphosphate 3-kinase catalytic subunit gamma isoform isoform X1 [K21289; EC 2.7.1.153]
- PIK3R6 (118634593): phosphoinositide 3-kinase regulatory subunit 6 [K21290]
- PIK3R5 (118634929): phosphoinositide 3-kinase regulatory subunit 5 [K21290]
